MapMan bin: Coenzyme metabolism > coenzyme A biosynthesis > phosphopantothenoylcysteine decarboxylase
Species: Tarenaya hassleriana
Database: MapMan bin assignment (PLAZA 5.0)
Identifier: 7.4.4
Parent bin: Coenzyme metabolism > coenzyme A biosynthesis

Genes assigned to this bin (2):
- THA.LOC104812168
- THA.LOC104820352
